Organism: Methylobacterium aquaticum. Proteins placed by automatic annotation (unreviewed entries).

Sub-pathway: N-formimidoyl-L-glutamate from L-histidine
Step 1 of 3: histidine ammonia-lyase (EC 4.3.1.3). Genes: hutH (Maq22A_c03965, A0A0C6FBM4), hutH (VP06_26975, A0A0J6S0D9)
  L-histidine = trans-urocanate + NH4(+) [RHEA:21232]
Step 2 of 3: urocanate hydratase (EC 4.2.1.49). Genes: hutU (Maq22A_1p30010, A0A0C6FIN3), hutU (VP06_26980, A0A0J6URA2)
  4-imidazolone-5-propanoate = trans-urocanate + H2O [RHEA:13101]
Step 3 of 3: imidazolonepropionase (EC 3.5.2.7). Genes: hutI (Maq22A_1p30015, A0A0C6FSB0), hutI (VP06_26970, A0A0J6S4M0)
  4-imidazolone-5-propanoate + H2O = N-formimidoyl-L-glutamate [RHEA:23660]

Pathway: L-histidine degradation into L-glutamate (amino-acid degradation) in Methylobacterium aquaticum.
